EMBL GEMs Hyphomonas johnsonii MHS 2: Glutamate metabolism
Organism: Hyphomonas johnsonii MHS 2
5 reactions and 6 genes.
The model file names no subsystems; reactions are grouped by the subsystem or pathway that their identifiers have in BiGG, VMH, KEGG or MetaCyc, so a group may be only a fragment of its pathway.

1. Glutamine synthetase, EC 6.3.1.2
   ATP + L-Glutamate + Ammonium -> ADP + L-Glutamine + H+ + Phosphate  (cytosol)
   Genes: WP_035613861.1

2. Glutamate synthase  NADH2, EC 1.4.1.14
   2-Oxoglutarate + L-Glutamine + H+ + NADH -> 2 L-Glutamate + NAD+  (cytosol)
   Genes: WP_084141399.1

3. Glutamate dehydrogenase  NAD, EC 1.4.1.4
   L-Glutamate + H2O + NAD+ -> 2-Oxoglutarate + H+ + NADH + Ammonium  (cytosol)
   Genes: WP_035616040.1

4. Glutamate dehydrogenase (NADP), EC 1.4.1.4
   L-Glutamate + H2O + NADP+ <-> 2-Oxoglutarate + H+ + NADPH + Ammonium  (cytosol)
   Genes: WP_035612614.1

5. Glutamate synthase (NADPH), EC 1.4.1.13
   2-Oxoglutarate + L-Glutamine + H+ + NADPH -> 2 L-Glutamate + NADP+  (cytosol)
   Genes: WP_035616972.1 and WP_035616973.1